One subsystem of AGORA2 Salmonella bongori serovar 44 z39 , a genome-scale metabolic model of Salmonella bongori serovar 44 z39 , version 2.01: 6 reactions and 4 genes.

- L-ascorbate-6-phosphate + H2O => 3-keto-L-gulonate-6-phosphate + H+ in the cytosol. L-ascorbate 6-phosphate lactonase (EC 3.1.1.-), encoded by Z005_RS01665.
- D-Galactarate => 5-Dehydro-4-deoxy-D-glucarate + H2O in the cytosol. galactarate dehydratase (EC 4.2.1.42), encoded by Z005_RS00670.
- 5-Dehydro-4-deoxy-D-glucarate => 2-Hydroxy-3-oxopropanoate + Pyruvate in the cytosol. 5-dehydro-4-deoxyglucarate aldolase (EC 4.1.2.20), encoded by Z005_RS00675.
- 2-Hydroxy-3-oxopropanoate + Pyruvate <=> 2-Dehydro-3-deoxy-D-glucarate in the cytosol. 2-dehydro-3-deoxyglucarate aldolase (EC 4.1.2.20), encoded by Z005_RS00675.
- D-glucarate(2-) => 5-Dehydro-4-deoxy-D-glucarate + H2O in the cytosol. glucarate dehydratase (EC 4.2.1.40), encoded by Z005_RS15245.
- D-glucarate(2-) => 2-Dehydro-3-deoxy-D-glucarate + H2O in the cytosol. D-glucarate hydro-lyase (EC 4.2.1.40), encoded by Z005_RS15245.

Genes: Z005_RS00675, Z005_RS01665, Z005_RS00670, Z005_RS15245

Subsystem: Ascorbate and aldarate metabolism